# RNA biosynthesis > transcriptional regulation > C2C2 transcription factor superfamily > transcription factor (BBX-DBB)

Organism: Beta vulgaris subsp. vulgaris
Source: MapMan bin assignment (MapMan store resource 534)

Genes assigned to this bin (4):
- bv1_006240_noeh
- bv3_057500_qfjm
- bv9_216430_rwmw
- bv9_216790_nkua

Identifier: 15.5.1.1
Parent bin: RNA biosynthesis > transcriptional regulation > C2C2 transcription factor superfamily
